Nitrate reduction (denitrification) in Actinobacillus ureae ATCC 25976

Class: Nitrogen metabolism. Proteins placed by automatic annotation (unreviewed entries).

Sub-pathway: dinitrogen from nitrate
Step 2 of 4: nitrite reductase (NO-forming) (EC 1.7.2.1). Genes: nirK (HMPREF0027_0689, E8KFS2)
  nitric oxide + Fe(III)-[cytochrome c] + H2O = Fe(II)-[cytochrome c] + nitrite + 2 H(+) [RHEA:15233]
